Alpha-ribazole biosynthesis in Paracoccus solventivorans

Class: Nucleoside biosynthesis. Proteins placed by automatic annotation (unreviewed entries).

Sub-pathway: alpha-ribazole from 5,6-dimethylbenzimidazole
Step 1 of 2: nicotinate-nucleotide--dimethylbenzimidazole phosphoribosyltransferase (EC 2.4.2.21). Genes: cobT (SAMN05444389_10559, A0A1M7GZ32)
  5,6-dimethylbenzimidazole + nicotinate beta-D-ribonucleotide = alpha-ribazole 5'-phosphate + nicotinate + H(+) [RHEA:11196]
